AGORA2 Peptostreptococcus russellii Calf135: Propanoate metabolism
Organism: Peptostreptococcus russellii Calf135
4 reactions and 4 genes.
Reactions are grouped by the subsystem they have in other AGORA2 strains.

1. Acetoacetyl Coenzyme A:Acetate Coa-Transferase (AACOAT), EC 6.2.1.16
   Acetoacetate + ATP + Coenzyme A => Acetoacetyl-CoA + AMP + Diphosphate  (cytoplasm)
   Genes: BMY82_RS06730 and unknown gene

2. 2-Oxobutanoate formate lyase (OBTFL), EC 2.3.1.54
   2-Oxobutanoate + Coenzyme A => Formate + Propanoyl-CoA  (cytoplasm)
   Genes: BMY82_RS02485

3. Phosphate acetyltransferase (PTA2), EC 2.3.1.8
   hydrogenphosphate + Propanoyl-CoA => Coenzyme A + Propanoyl phosphate  (cytoplasm)
   Genes: BMY82_RS05305

4. Propionate kinase (PPAKr), EC 2.7.2.1
   ADP + Propanoyl phosphate <=> ATP + Propionate  (cytoplasm)
   Genes: BMY82_RS01930